Clusters of the STRING functional association network
Organism: Malus domestica
Each line gives the genes, then the name.

DVH24_013145, DVH24_032065, DVH24_032385, DVH24_032387, MADS11 -> Acyl-CoA desaturase, and K-box region
DVH24_027732, DVH24_025457, DVH24_012374, DVH24_040397, DVH24_041347, DVH24_036543, DVH24_020830, DVH24_000665, DVH24_015144, DVH24_033896 -> Mixed, incl. Phospholipase D, eukaryotic type, and Synthesis of PS
DVH24_025457, DVH24_012374, DVH24_041347, DVH24_036543, DVH24_020830 -> Phospholipase D, eukaryotic type, and Acyl chain remodeling of DAG and TAG
DVH24_028014, DVH24_007414, DVH24_013282, DVH24_013404, DVH24_013223, DVH24_025491, DVH24_012048, DVH24_016688, DVH24_033743, DVH24_033745, DVH24_012898, DVH24_021259, DVH24_016686, DVH24_029861, DVH24_042761, DVH24_019461, DVH24_040083, DVH24_001742, DVH24_040965, DVH24_039822, DVH24_014693, DVH24_040459, DVH24_040960, DVH24_036942, DVH24_032780, DVH24_028576, DVH24_009452, DVH24_000145, DVH24_042258, DVH24_000386, DVH24_042354, DVH24_020340, DVH24_032508, DVH24_006897, DVH24_020226, DVH24_013953, DVH24_033238, DVH24_024139, DVH24_024068, DVH24_008494, DVH24_010370, DVH24_000813, DVH24_001224, DVH24_000790, DVH24_000788, DVH24_000787, DVH24_038103, DVH24_038463, DVH24_038461, DVH24_017888, DVH24_018468, DVH24_022654, DVH24_005414, DVH24_026320, DVH24_014458 -> Mixed, incl. Fatty acid elongation, and Synthesis of very long-chain fatty acyl-CoAs
DVH24_028014, DVH24_007414, DVH24_013282, DVH24_013404, DVH24_013223, DVH24_025491, DVH24_016688, DVH24_033743, DVH24_033745, DVH24_012898, DVH24_021259, DVH24_016686, DVH24_042761, DVH24_019461, DVH24_040083, DVH24_001742, DVH24_040965, DVH24_039822, DVH24_014693, DVH24_040459, DVH24_040960, DVH24_036942, DVH24_032780, DVH24_028576, DVH24_009452, DVH24_042258, DVH24_042354, DVH24_020340, DVH24_032508, DVH24_006897, DVH24_020226, DVH24_013953, DVH24_033238, DVH24_024139, DVH24_008494, DVH24_010370, DVH24_000813, DVH24_001224, DVH24_000790, DVH24_000788, DVH24_000787, DVH24_038103, DVH24_038463, DVH24_017888, DVH24_018468, DVH24_022654, DVH24_005414, DVH24_026320, DVH24_014458 -> Fatty acid elongation, and Synthesis of very long-chain fatty acyl-CoAs
DVH24_007414, DVH24_013404, DVH24_025491, DVH24_016688, DVH24_033743, DVH24_033745, DVH24_012898, DVH24_021259, DVH24_016686, DVH24_019461, DVH24_001742, DVH24_040965, DVH24_040459, DVH24_040960, DVH24_036942, DVH24_009452, DVH24_042354, DVH24_020340, DVH24_020226, DVH24_024139, DVH24_000790, DVH24_000788, DVH24_000787, DVH24_038103, DVH24_014458 -> Fatty acid elongation, and Very long-chain fatty acid biosynthetic process
DVH24_007414, DVH24_013404, DVH24_033743, DVH24_012898, DVH24_021259, DVH24_001742, DVH24_040459, DVH24_040960, DVH24_042354, DVH24_020226, DVH24_024139, DVH24_000790, DVH24_000788, DVH24_000787, DVH24_014458 -> Fatty acid elongation, and 3-hydroxyacyl-CoA dehydratase activity
DVH24_007414, DVH24_013404, DVH24_033743, DVH24_021259, DVH24_001742, DVH24_040459, DVH24_040960, DVH24_042354, DVH24_024139, DVH24_014458 -> Mixed, incl. Fatty acid elongase activity, and acetoacetyl-CoA reductase activity
DVH24_007414, DVH24_033743, DVH24_001742, DVH24_024139, DVH24_014458 -> Fatty acid elongase activity, and acetoacetyl-CoA reductase activity
DVH24_019461, DVH24_040965, DVH24_036942, DVH24_009452, DVH24_038103 -> Biosynthesis of unsaturated fatty acids
DVH24_028014, DVH24_013282, DVH24_013223, DVH24_042761, DVH24_040083, DVH24_039822, DVH24_014693, DVH24_032780, DVH24_028576, DVH24_042258, DVH24_032508, DVH24_006897, DVH24_013953, DVH24_033238, DVH24_008494, DVH24_010370, DVH24_000813, DVH24_001224, DVH24_038463, DVH24_017888, DVH24_018468, DVH24_022654, DVH24_005414, DVH24_026320 -> Mixed, incl. Fatty acid biosynthesis, and Palmitoyl protein thioesterase
DVH24_028014, DVH24_013282, DVH24_042761, DVH24_040083, DVH24_039822, DVH24_032780, DVH24_032508, DVH24_006897, DVH24_013953, DVH24_033238, DVH24_008494, DVH24_010370, DVH24_000813, DVH24_001224, DVH24_017888, DVH24_018468, DVH24_026320 -> Fatty acid biosynthesis, and Palmitoyl protein thioesterase
DVH24_028014, DVH24_013282, DVH24_042761, DVH24_040083, DVH24_039822, DVH24_032508, DVH24_006897, DVH24_008494, DVH24_010370, DVH24_000813, DVH24_017888, DVH24_018468 -> Fatty acid biosynthesis
DVH24_013282, DVH24_042761, DVH24_006897, DVH24_008494, DVH24_010370, DVH24_000813, DVH24_018468 -> Mixed, incl. Oleoyl-[acyl-carrier-protein] hydrolase activity, and Regulation of insulin secretion
DVH24_012508, DVH24_012166, DVH24_012506, DVH24_003409, DVH24_020653, DVH24_004166 -> S-glycoside metabolic process, and Purple acid Phosphatase, N-terminal domain
DVH24_036147, DVH24_009453, DVH24_006066, DVH24_024348, DVH24_030272 -> Fatty acid desaturase, and Fatty acid desaturase, N-terminal
DVH24_015467, DVH24_015465, DVH24_002376, DVH24_036762, DVH24_027003, DVH24_020088 -> Aldehyde decarbonylase activity, and Polycomb protein, VEFS-Box
DVH24_007202, DVH24_029517, DVH24_021320, DVH24_021321, DVH24_023618, DVH24_023615, DVH24_006559, DVH24_006560, DVH24_022664, DVH24_018197 -> Mixed, incl. Suberin biosynthetic process, and Response to arsenic-containing substance
DVH24_029517, DVH24_021320, DVH24_021321, DVH24_022664, DVH24_018197 -> Response to arsenic-containing substance, and Response to UV-C
DVH24_007202, DVH24_023618, DVH24_023615, DVH24_006559, DVH24_006560 -> Suberin biosynthetic process, and Sporopollenin biosynthetic process
DVH24_017291, DVH24_011904, DVH24_013784, DVH24_011905, DVH24_035897, DVH24_025774 -> Mixed, incl. Palmitoyl protein thioesterase, and Triacylglycerol lipase, N-terminal
DVH24_027727, DVH24_030923, DVH24_027748, DVH24_007604, DVH24_007519, DVH24_016411, DVH24_016521, DVH24_029575, DVH24_030100, DVH24_028944, DVH24_029574, DVH24_039900, DVH24_040358, DVH24_002371, DVH24_005213, DVH24_004388, DVH24_032952, DVH24_041629, DVH24_037615, DVH24_042331, DVH24_000509, DVH24_037622, DVH24_000525, DVH24_037627, DVH24_035327, DVH24_020908, DVH24_013702, DVH24_033239, DVH24_033337, DVH24_024339, DVH24_015861, DVH24_014298, DVH24_008408, DVH24_008406, DVH24_010263, DVH24_009987, DVH24_037829, DVH24_021689, DVH24_001424, DVH24_014778, DVH24_001030, DVH24_021495, DVH24_026710, DVH24_014784, DVH24_038475, DVH24_006497, DVH24_039131, DVH24_018280, DVH24_038596, DVH24_018289, DVH24_017584, DVH24_017745, DVH24_023052, DVH24_022946 -> Inositol phosphate metabolism, and Synthesis of PIPs at the late endosome membrane
DVH24_027727, DVH24_030923, DVH24_027748, DVH24_007604, DVH24_007519, DVH24_016411, DVH24_016521, DVH24_029575, DVH24_030100, DVH24_028944, DVH24_029574, DVH24_039900, DVH24_040358, DVH24_037615, DVH24_042331, DVH24_000509, DVH24_037622, DVH24_000525, DVH24_037627, DVH24_035327, DVH24_013702, DVH24_033239, DVH24_033337, DVH24_024339, DVH24_015861, DVH24_014298, DVH24_008408, DVH24_009987, DVH24_037829, DVH24_021689, DVH24_014778, DVH24_021495, DVH24_014784, DVH24_038475, DVH24_006497, DVH24_039131, DVH24_018280, DVH24_018289, DVH24_017584, DVH24_022946 -> Inositol phosphate metabolism
DVH24_030923, DVH24_016411, DVH24_030100, DVH24_039900, DVH24_042331, DVH24_035327, DVH24_033239, DVH24_024339, DVH24_015861, DVH24_014298, DVH24_008408, DVH24_009987, DVH24_021689, DVH24_014778, DVH24_021495, DVH24_014784, DVH24_038475, DVH24_006497, DVH24_022946 -> Phosphatidylinositol signaling system
DVH24_030923, DVH24_042331, DVH24_035327, DVH24_014298, DVH24_009987, DVH24_021689, DVH24_014778, DVH24_021495, DVH24_014784, DVH24_038475, DVH24_006497 -> Mixed, incl. Phosphatidylinositol kinase, and CDP-diacylglycerol-inositol 3-phosphatidyltransferase, eukaryote
DVH24_030923, DVH24_042331, DVH24_035327, DVH24_009987, DVH24_021495 -> Phosphatidylinositol kinase
DVH24_029450, DVH24_036562, DVH24_015150, DVH24_018122, DVH24_004235 -> MCT-1/Tma20, and DENR family, eukaryotes
DVH24_027748, DVH24_007604, DVH24_007519, DVH24_016521, DVH24_028944, DVH24_029574, DVH24_040358, DVH24_037615, DVH24_000509, DVH24_000525, DVH24_037627, DVH24_013702, DVH24_033337, DVH24_037829, DVH24_018280, DVH24_018289, DVH24_017584 -> Synthesis of PIPs at the late endosome membrane
DVH24_027748, DVH24_007604, DVH24_007519, DVH24_016521, DVH24_040358, DVH24_000509, DVH24_000525, DVH24_013702, DVH24_033337, DVH24_018280, DVH24_018289 -> Synthesis of PIPs at the late endosome membrane
DVH24_007604, DVH24_016521, DVH24_040358, DVH24_000509, DVH24_000525, DVH24_013702 -> phosphatidylinositol-3-phosphatase activity, and 1-phosphatidylinositol-3-phosphate 5-kinase, PIPK catalytic domain
DVH24_002371, DVH24_004388, DVH24_032952, DVH24_041629, DVH24_020908, DVH24_010263, DVH24_001424, DVH24_026710, DVH24_038596, DVH24_017745, DVH24_023052 -> Mixed, incl. Tropinone reductase, and Phosphoinositide phospholipase C family
DVH24_004388, DVH24_041629, DVH24_010263, DVH24_001424, DVH24_026710 -> Phosphoinositide phospholipase C family, and Tropinone reductase
DVH24_028445, DVH24_007430, DVH24_015511, DVH24_033739, DVH24_029846, DVH24_042680, DVH24_019735, DVH24_040956, DVH24_004812, DVH24_004830, DVH24_004721, DVH24_003602, AP2D55, DVH24_032056, DVH24_032147, DVH24_006841, DVH24_020839, DVH24_020105, DVH24_024186, DVH24_010679, DVH24_001046, DVH24_039073, DVH24_022292, DVH24_022290, DVH24_025711, AP2D11, IAA8 -> Mixed, incl. Regulator of chromosome condensation, RCC1, and Phosphatidylinositol-4-phosphate 5-kinase, plant
DVH24_015511, DVH24_019735, DVH24_003602, DVH24_006841, DVH24_020105, DVH24_024186, DVH24_010679, DVH24_039073, DVH24_022292, DVH24_022290, DVH24_025711, IAA8 -> Mixed, incl. Phosphatidylinositol phosphate kinases, and Gastrulation
DVH24_024186, DVH24_039073, DVH24_022292, DVH24_025711, IAA8 -> Mixed, incl. Cellular response to freezing, and Plant bZIP transcription factors
DVH24_015511, DVH24_003602, DVH24_020105, DVH24_010679, DVH24_022290 -> Mixed, incl. Gastrulation, and E3 ubiquitin-protein ligase RNF126-like, zinc-ribbon
DVH24_028445, DVH24_007430, DVH24_033739, DVH24_040956, DVH24_004812, DVH24_004721, AP2D55, DVH24_032056, DVH24_032147, DVH24_020839, DVH24_001046, AP2D11 -> Mixed, incl. Regulator of chromosome condensation, RCC1, and Protein PHYTOCHROME KINASE SUBSTRATE
DVH24_004812, DVH24_004721, DVH24_032056, DVH24_032147, DVH24_020839 -> Protein PHYTOCHROME KINASE SUBSTRATE, and Regulator of chromosome condensation (RCC1) repeat
DVH24_025195, DVH24_042678, DVH24_041134, DVH24_034780, DVH24_006888 -> DNA-directed RNA polymerase III subunit Rpc31, and Mediator-associated protein 2, plant
DVH24_029627, DVH24_029832, DVH24_019669, DVH24_040068, DVH24_040022, DVH24_006981, DVH24_022042, DVH24_000616, DVH24_008289, DVH24_008247, DVH24_011010, DVH24_038071, DVH24_018341 -> Mixed, incl. KH domain, and NTPase
